One subsystem of EMBL GEMs Phaeodactylibacter xiamenensis KD52, a genome-scale metabolic model of Phaeodactylibacter xiamenensis KD52: 113 reactions and 32 genes.
The model file names no subsystems; reactions are grouped by the subsystem or pathway that their identifiers have in BiGG, VMH, KEGG or MetaCyc, so a group may be only a fragment of its pathway.

1. 1,2 diacylglycerol transport via flipping (periplasm to cytoplasm, n-C12:0)
   1,2-Diacyl-sn-glycerol (didodecanoyl, n-C12:0) [periplasm] → 1,2-Diacyl-sn-glycerol (didodecanoyl, n-C12:0) [cytosol]

2. 1,2 diacylglycerol transport via flipping (periplasm to cytoplasm, n-C14:0)
   1,2-Diacyl-sn-glycerol (ditetradecanoyl, n-C14:0) [periplasm] → 1,2-Diacyl-sn-glycerol (ditetradecanoyl, n-C14:0) [cytosol]

3. 1,2 diacylglycerol transport via flipping (periplasm to cytoplasm, n-C14:1)
   1,2-Diacyl-sn-glycerol (ditetradec-7-enoyl, n-C14:1) [periplasm] → 1,2-Diacyl-sn-glycerol (ditetradec-7-enoyl, n-C14:1) [cytosol]

4. 1,2 diacylglycerol transport via flipping (periplasm to cytoplasm, n-C16:0)
   1,2-Diacyl-sn-glycerol (dihexadecanoyl, n-C16:0) [periplasm] → 1,2-Diacyl-sn-glycerol (dihexadecanoyl, n-C16:0) [cytosol]

5. 1,2 diacylglycerol transport via flipping (periplasm to cytoplasm, n-C16:1)
   1,2-Diacyl-sn-glycerol (dihexadec-9-enoyl, n-C16:1) [periplasm] → 1,2-Diacyl-sn-glycerol (dihexadec-9-enoyl, n-C16:1) [cytosol]

6. 1,2 diacylglycerol transport via flipping (periplasm to cytoplasm, n-C18:0)
   1,2-Diacyl-sn-glycerol (dioctadecanoyl, n-C18:0) [periplasm] → 1,2-Diacyl-sn-glycerol (dioctadecanoyl, n-C18:0) [cytosol]

7. 1,2 diacylglycerol transport via flipping (periplasm to cytoplasm, n-C18:1)
   1,2-Diacyl-sn-glycerol (dioctadec-11-enoyl, n-C18:1) [periplasm] → 1,2-Diacyl-sn-glycerol (dioctadec-11-enoyl, n-C18:1) [cytosol]

8. 2-Acyl-sn-glycero-3-phosphoethanolamine (n-C14:0) transporter via facilitated diffusion (periplasm)
   2-Acyl-sn-glycero-3-phosphoethanolamine (n-C14:0) [periplasm] → 2-Acyl-sn-glycero-3-phosphoethanolamine (n-C14:0) [cytosol]

9. 2-Acyl-sn-glycero-3-phosphoethanolamine (n-C14:1) transporter via facilitated diffusion (periplasm)
   2-Acyl-sn-glycero-3-phosphoethanolamine (n-C14:1) [periplasm] → 2-Acyl-sn-glycero-3-phosphoethanolamine (n-C14:1) [cytosol]

10. 2-Acyl-sn-glycero-3-phosphoethanolamine (n-C16:0) transporter via facilitated diffusion (periplasm)
   2-Acyl-sn-glycero-3-phosphoethanolamine (n-C16:0) [periplasm] → 2-Acyl-sn-glycero-3-phosphoethanolamine (n-C16:0) [cytosol]

11. 2-Acyl-sn-glycero-3-phosphoethanolamine (n-C18:0) transporter via facilitated diffusion (periplasm)
   2-Acyl-sn-glycero-3-phosphoethanolamine (n-C18:0) [periplasm] → 2-Acyl-sn-glycero-3-phosphoethanolamine (n-C18:0) [cytosol]

12. 2-Acyl-sn-glycero-3-phosphoglycerol (n-C12:0) transporter via facilitated diffusion (periplasm)
   2-Acyl-sn-glycero-3-phosphoglycerol (n-C12:0) [periplasm] → 2-Acyl-sn-glycero-3-phosphoglycerol (n-C12:0) [cytosol]

13. 2-Acyl-sn-glycero-3-phosphoglycerol (n-C14:0) transporter via facilitated diffusion (periplasm)
   2-Acyl-sn-glycero-3-phosphoglycerol (n-C14:0) [periplasm] → 2-Acyl-sn-glycero-3-phosphoglycerol (n-C14:0) [cytosol]

14. 2-Acyl-sn-glycero-3-phosphoglycerol (n-C14:1) transporter via facilitated diffusion (periplasm)
   2-Acyl-sn-glycero-3-phosphoglycerol (n-C14:1) [periplasm] → 2-Acyl-sn-glycero-3-phosphoglycerol (n-C14:1) [cytosol]

15. 2-Acyl-sn-glycero-3-phosphoglycerol (n-C16:0) transporter via facilitated diffusion (periplasm)
   2-Acyl-sn-glycero-3-phosphoglycerol (n-C16:0) [periplasm] → 2-Acyl-sn-glycero-3-phosphoglycerol (n-C16:0) [cytosol]

16. 2-Acyl-sn-glycero-3-phosphoglycerol (n-C16:1) transporter via facilitated diffusion (periplasm)
   2-Acyl-sn-glycero-3-phosphoglycerol (n-C16:1) [periplasm] → 2-Acyl-sn-glycero-3-phosphoglycerol (n-C16:1) [cytosol]

17. 2-Acyl-sn-glycero-3-phosphoglycerol (n-C18:0) transporter via facilitated diffusion (periplasm)
   2-Acyl-sn-glycero-3-phosphoglycerol (n-C18:0) [periplasm] → 2-Acyl-sn-glycero-3-phosphoglycerol (n-C18:0) [cytosol]

18. 2-Acyl-sn-glycero-3-phosphoglycerol (n-C18:1) transporter via facilitated diffusion (periplasm)
   2-Acyl-sn-glycero-3-phosphoglycerol (n-C18:1) [periplasm] → 2-Acyl-sn-glycero-3-phosphoglycerol (n-C18:1) [cytosol]

19. 2-oxobutanoate transport out via proton symport (periplasm)
   2-Oxobutanoate [cytosol] + H+ [cytosol] → H+ [periplasm] + 2-Oxobutanoate [periplasm]

20. H+/Isovalerate symport (periplasm)
   H+ [periplasm] + 3-Methylbutanoic acid [periplasm] → H+ [cytosol] + 3-Methylbutanoic acid [cytosol]
   Genes: WP_044215841.1

21. Na+/Isovalerate symport (periplasm)
   Sodium [periplasm] + 3-Methylbutanoic acid [periplasm] → Sodium [cytosol] + 3-Methylbutanoic acid [cytosol]
   Genes: WP_044215841.1

22. 4 hydroxyphenylacetate transport in via proton symport periplasm
   H+ [periplasm] + 4-Hydroxyphenylacetate [periplasm] → H+ [cytosol] + 4-Hydroxyphenylacetate [cytosol]

23. Acetate reversible transport via proton symport (periplasm)
   Acetate [periplasm] + H+ [periplasm] ⇌ Acetate [cytosol] + H+ [cytosol]
   Genes: WP_044215841.1

24. Na+/Acetate symport (periplasm)
   Acetate [periplasm] + Sodium [periplasm] ⇌ Acetate [cytosol] + Sodium [cytosol]
   Genes: WP_044215841.1

25. L-arabinose transport via proton antiport (periplasm)
   L-Arabinose [cytosol] + H+ [periplasm] → H+ [cytosol] + L-Arabinose [periplasm]
   Genes: WP_081968616.1

26. Arsenite transporter via sodium antiport (periplasm)
   Arsenite [cytosol] + Sodium [periplasm] → Sodium [cytosol] + Arsenite [periplasm]
   Genes: WP_044223566.1

27. L-aspartate transport in via proton symport (periplasm)
   L-Aspartate [periplasm] + H+ [periplasm] → L-Aspartate [cytosol] + H+ [cytosol]
   Genes: WP_044227204.1

28. Butanesulfonate transport via ABC system (periplasm)
   ATP [cytosol] + H2O [cytosol] + Butanesulfonate [periplasm] → ADP [cytosol] + Butanesulfonate [cytosol] + H+ [cytosol] + Phosphate [cytosol]

29. Butyrate transport via proton symport, reversible (periplasm)
   Butyrate (n-C4:0) [periplasm] + H+ [periplasm] ⇌ Butyrate (n-C4:0) [cytosol] + H+ [cytosol]
   Genes: WP_044215841.1

30. Butyrate transport via sodium symport (periplasm)
   Butyrate (n-C4:0) [periplasm] + Sodium [periplasm] → Butyrate (n-C4:0) [cytosol] + Sodium [cytosol]
   Genes: WP_044215841.1

31. Cadmium (Cd+2) transport out via proton antiport (periplasm)
   Cadmium [cytosol] + H+ [periplasm] + Potassium [periplasm] → H+ [cytosol] + Potassium [cytosol] + Cadmium [periplasm]
   Genes: WP_044218976.1 and WP_044218986.1 and WP_044218988.1 and WP_044226306.1

32. Choline transport via proton symport (periplasm)
   Choline [periplasm] + H+ [periplasm] → Choline [cytosol] + H+ [cytosol]
   Genes: WP_044216896.1

33. Citrate transport via succinate antiport (periplasm)
   Succinate [cytosol] + Citrate [periplasm] → Citrate [cytosol] + Succinate [periplasm]
   Genes: WP_044223548.1

34. CO2 transporter via diffusion (periplasm)
   CO2 [periplasm] ⇌ CO2 [cytosol]
   Genes: none (spontaneous)

35. Cobalt transport out via proton antiporter (periplasm)
   Co2+ [cytosol] + H+ [periplasm] + Potassium [periplasm] → H+ [cytosol] + Potassium [cytosol] + Co2+ [periplasm]
   Genes: WP_044218976.1 and WP_044218986.1 and WP_044218988.1 and WP_044226306.1

36. D-alanine transport in via proton symport (periplasm)
   D-Alanine [periplasm] + H+ [periplasm] → D-Alanine [cytosol] + H+ [cytosol]

37. D-arabinose transport via proton antiport (periplasm)
   H+ [periplasm] + D Arabinose [cytosol] → H+ [cytosol] + D Arabinose [periplasm]
   Genes: WP_044227755.1 or WP_081968616.1

38. Ethanesulfonate transport via ABC system (periplasm)
   ATP [cytosol] + H2O [cytosol] + Ethanesulfonate [periplasm] → ADP [cytosol] + Ethanesulfonate [cytosol] + H+ [cytosol] + Phosphate [cytosol]

39. Ethanol reversible transport via diffusion (periplasm)
   Ethanol [periplasm] ⇌ Ethanol [cytosol]
   Genes: none (spontaneous)

40. Fatty-acid--CoA ligase (isobutanoate transport via vectoral Co-A coupling)
   ATP [cytosol] + CoA [cytosol] + H+ [periplasm] + Isobutyrate [periplasm] → AMP [cytosol] + H+ [cytosol] + Diphosphate [cytosol] + Isobutyryl-CoA [cytosol]

41. Iron(II) transport out via antiport (periplasm)
   Fe2+ [cytosol] + H+ [periplasm] + Potassium [periplasm] → H+ [cytosol] + Potassium [cytosol] + Fe2+ [periplasm]
   Genes: WP_044218976.1 and WP_044218986.1 and WP_044218988.1 and WP_044226306.1

42. Enterochelin transport2 via ABC system periplasm
   ATP [cytosol] + Enterochelin [cytosol] + H2O [cytosol] → ADP [cytosol] + H+ [cytosol] + Phosphate [cytosol] + Enterochelin [periplasm]
   Genes: WP_044226246.1

43. L-fucose transport via proton symport (periplasm)
   L-Fucose [periplasm] + H+ [periplasm] ⇌ L-Fucose [cytosol] + H+ [cytosol]
   Genes: WP_052516376.1

44. Sn-glycerol-3-phosphoethanolamine transport via ABC system (periplasm)
   ATP [cytosol] + H2O [cytosol] + Sn-Glycero-3-phosphoethanolamine [periplasm] → ADP [cytosol] + Sn-Glycero-3-phosphoethanolamine [cytosol] + H+ [cytosol] + Phosphate [cytosol]

45. D-galacturonate transport via proton symport, reversible (periplasm)
   D-Galacturonate [periplasm] + H+ [periplasm] ⇌ D-Galacturonate [cytosol] + H+ [cytosol]

46. D-gluconate transport via proton symport, reversible (periplasm)
   D-Gluconate [periplasm] + H+ [periplasm] ⇌ D-Gluconate [cytosol] + H+ [cytosol]
   Genes: WP_044222501.1

47. D-glucose transport in via proton symport (periplasm)
   D-Glucose [periplasm] + H+ [periplasm] → D-Glucose [cytosol] + H+ [cytosol]
   Genes: WP_044218674.1

48. L-glutamate transport via proton symport, reversible (periplasm)
   L-Glutamate [periplasm] + H+ [periplasm] ⇌ L-Glutamate [cytosol] + H+ [cytosol]
   Genes: WP_044227204.1

49. Glutathione export via ABC system (cytoplasm to periplasm)
   ATP [cytosol] + Reduced glutathione [cytosol] + H2O [cytosol] → ADP [cytosol] + H+ [cytosol] + Phosphate [cytosol] + Reduced glutathione [periplasm]
   Genes: WP_044229692.1

50. Bicarbonate transport (Na/HCO3 cotransport periplasme)
   Sodium [periplasm] + Bicarbonate [periplasm] → Bicarbonate [cytosol] + Sodium [cytosol]
   Genes: WP_044226603.1

51. H2O transport via diffusion (periplasm)
   H2O [periplasm] ⇌ H2O [cytosol]
   Genes: none (spontaneous)

52. Hexanoate transport via proton symport, reversible (periplasm)
   H+ [periplasm] + Hexanoate (n-C6:0) [periplasm] ⇌ H+ [cytosol] + Hexanoate (n-C6:0) [cytosol]

53. L-isoleucine reversible transport via proton symport (periplasm)
   H+ [periplasm] + L-Isoleucine [periplasm] ⇌ H+ [cytosol] + L-Isoleucine [cytosol]

54. Na+/myo-inositol symporter (periplasm)
   Myo-Inositol [periplasm] + Sodium [periplasm] → Myo-Inositol [cytosol] + Sodium [cytosol]
   Genes: WP_044226483.1

55. Isethionate transport via ABC system (periplasm)
   ATP [cytosol] + H2O [cytosol] + Isethionic acid [periplasm] → ADP [cytosol] + H+ [cytosol] + Isethionic acid [cytosol] + Phosphate [cytosol]

56. KDO(2)-lipid IV A transport via ABC system (periplasm)
   ATP [cytosol] + H2O [cytosol] + KDO(2)-lipid IV(A) [cytosol] → ADP [cytosol] + H+ [cytosol] + Phosphate [cytosol] + KDO(2)-lipid IV(A) [periplasm]
   Genes: WP_044220523.1 or WP_044225624.1

57. Lactose transport via proton aniport (periplasm)
   Lactose [cytosol] + H+ [periplasm] → H+ [cytosol] + Lactose [periplasm]
   Genes: WP_081968616.1

58. Methanol reversible transport via diffusion (periplasm)
   Methanol [periplasm] ⇌ Methanol [cytosol]
   Genes: none (spontaneous)

59. Methanesulfonate transport via ABC system (periplasm)
   ATP [cytosol] + H2O [cytosol] + Methanesulfonate [periplasm] → ADP [cytosol] + H+ [cytosol] + Methanesulfonate [cytosol] + Phosphate [cytosol]

60. Nickel transport out via antiport (periplasm)
   Nickel [cytosol] + H+ [periplasm] + Potassium [periplasm] → H+ [cytosol] + Potassium [cytosol] + Nickel [periplasm]
   Genes: WP_044218976.1 and WP_044218986.1 and WP_044218988.1 and WP_044226306.1

61. Oxalate:Formate antiporter (periplasm)
   Formate [cytosol] + Oxalate [periplasm] ⇌ Oxalate [cytosol] + Formate [periplasm]
   Genes: WP_081968685.1

62. Phosphatidate transport via ABC system (n-C12:0, periplasm)
   ATP [cytosol] + H2O [cytosol] + 1,2-didodecanoyl-sn-glycerol 3-phosphate [cytosol] → ADP [cytosol] + H+ [cytosol] + Phosphate [cytosol] + 1,2-didodecanoyl-sn-glycerol 3-phosphate [periplasm]
   Genes: ACO08I_RS22035 or WP_044220523.1 or WP_044225624.1

63. Phosphatidate transport via ABC system (n-C14:0, periplasm)
   ATP [cytosol] + H2O [cytosol] + 1,2-ditetradecanoyl-sn-glycerol 3-phosphate [cytosol] → ADP [cytosol] + H+ [cytosol] + Phosphate [cytosol] + 1,2-ditetradecanoyl-sn-glycerol 3-phosphate [periplasm]
   Genes: ACO08I_RS22035 or WP_044220523.1 or WP_044225624.1

64. Phosphatidate transport via ABC system (n-C14:1, periplasm)
   ATP [cytosol] + H2O [cytosol] + 1,2-ditetradec-7-enoyl-sn-glycerol 3-phosphate [cytosol] → ADP [cytosol] + H+ [cytosol] + Phosphate [cytosol] + 1,2-ditetradec-7-enoyl-sn-glycerol 3-phosphate [periplasm]
   Genes: ACO08I_RS22035 or WP_044220523.1 or WP_044225624.1

65. Phosphatidate transport via ABC system (n-C16:0, periplasm)
   ATP [cytosol] + H2O [cytosol] + 1,2-dihexadecanoyl-sn-glycerol 3-phosphate [cytosol] → ADP [cytosol] + H+ [cytosol] + Phosphate [cytosol] + 1,2-dihexadecanoyl-sn-glycerol 3-phosphate [periplasm]
   Genes: ACO08I_RS22035 or WP_044220523.1 or WP_044225624.1

66. Phosphatidate transport via ABC system (n-C16:1, periplasm)
   ATP [cytosol] + H2O [cytosol] + 1,2-dihexadec-9-enoyl-sn-glycerol 3-phosphate [cytosol] → ADP [cytosol] + H+ [cytosol] + Phosphate [cytosol] + 1,2-dihexadec-9-enoyl-sn-glycerol 3-phosphate [periplasm]
   Genes: ACO08I_RS22035 or WP_044220523.1 or WP_044225624.1

67. Phosphatidate transport via ABC system (n-C18:0, periplasm)
   ATP [cytosol] + H2O [cytosol] + 1,2-dioctadecanoyl-sn-glycerol 3-phosphate [cytosol] → ADP [cytosol] + H+ [cytosol] + Phosphate [cytosol] + 1,2-dioctadecanoyl-sn-glycerol 3-phosphate [periplasm]
   Genes: ACO08I_RS22035 or WP_044220523.1 or WP_044225624.1

68. Phosphatidate transport via ABC system (n-C18:1, periplasm)
   ATP [cytosol] + H2O [cytosol] + 1,2-dioctadec-11-enoyl-sn-glycerol 3-phosphate [cytosol] → ADP [cytosol] + H+ [cytosol] + Phosphate [cytosol] + 1,2-dioctadec-11-enoyl-sn-glycerol 3-phosphate [periplasm]
   Genes: ACO08I_RS22035 or WP_044220523.1 or WP_044225624.1

69. Phosphatidylethanolamine transport via ABC system (n-C12:0, periplasm)
   ATP [cytosol] + H2O [cytosol] + Phosphatidylethanolamine (didodecanoyl, n-C12:0) [cytosol] → ADP [cytosol] + H+ [cytosol] + Phosphate [cytosol] + Phosphatidylethanolamine (didodecanoyl, n-C12:0) [periplasm]
   Genes: ACO08I_RS22035 or WP_044220523.1 or WP_044225624.1

70. Phosphatidylethanolamine transport via ABC system (n-C14:0, periplasm)
   ATP [cytosol] + H2O [cytosol] + Phosphatidylethanolamine (ditetradecanoyl, n-C14:0) [cytosol] → ADP [cytosol] + H+ [cytosol] + Phosphate [cytosol] + Phosphatidylethanolamine (ditetradecanoyl, n-C14:0) [periplasm]
   Genes: ACO08I_RS22035 or WP_044220523.1 or WP_044225624.1

71. Phosphatidylethanolamine transport via ABC system (n-C14:1, periplasm)
   ATP [cytosol] + H2O [cytosol] + Phosphatidylethanolamine (ditetradec-7-enoyl, n-C14:1) [cytosol] → ADP [cytosol] + H+ [cytosol] + Phosphate [cytosol] + Phosphatidylethanolamine (ditetradec-7-enoyl, n-C14:1) [periplasm]
   Genes: ACO08I_RS22035 or WP_044220523.1 or WP_044225624.1

72. Phosphatidylethanolamine transport via ABC system (n-C16:0, periplasm)
   ATP [cytosol] + H2O [cytosol] + Phosphatidylethanolamine (dihexadecanoyl, n-C16:0) [cytosol] → ADP [cytosol] + H+ [cytosol] + Phosphate [cytosol] + Phosphatidylethanolamine (dihexadecanoyl, n-C16:0) [periplasm]
   Genes: ACO08I_RS22035 or WP_044220523.1 or WP_044225624.1

73. Phosphatidylethanolamine transport via ABC system (n-C16:1, periplasm)
   ATP [cytosol] + H2O [cytosol] + Phosphatidylethanolamine (dihexadec-9enoyl, n-C16:1) [cytosol] → ADP [cytosol] + H+ [cytosol] + Phosphate [cytosol] + Phosphatidylethanolamine (dihexadec-9enoyl, n-C16:1) [periplasm]
   Genes: ACO08I_RS22035 or WP_044220523.1 or WP_044225624.1

74. Phosphatidylethanolamine transport via ABC system (n-C18:0, periplasm)
   ATP [cytosol] + H2O [cytosol] + Phosphatidylethanolamine (dioctadecanoyl, n-C18:0) [cytosol] → ADP [cytosol] + H+ [cytosol] + Phosphate [cytosol] + Phosphatidylethanolamine (dioctadecanoyl, n-C18:0) [periplasm]
   Genes: ACO08I_RS22035 or WP_044220523.1 or WP_044225624.1

75. Phosphatidylethanolamine transport via ABC system (n-C18:1, periplasm)
   ATP [cytosol] + H2O [cytosol] + Phosphatidylethanolamine (dioctadec-11-enoyl, n-C18:1) [cytosol] → ADP [cytosol] + H+ [cytosol] + Phosphate [cytosol] + Phosphatidylethanolamine (dioctadec-11-enoyl, n-C18:1) [periplasm]
   Genes: ACO08I_RS22035 or WP_044220523.1 or WP_044225624.1

76. Phosphatidylglycerol transport via ABC system (n-C12:0, periplasm)
   ATP [cytosol] + H2O [cytosol] + Phosphatidylglycerol (didodecanoyl, n-C12:0) [cytosol] → ADP [cytosol] + H+ [cytosol] + Phosphate [cytosol] + Phosphatidylglycerol (didodecanoyl, n-C12:0) [periplasm]
   Genes: ACO08I_RS22035 or WP_044220523.1 or WP_044225624.1

77. Phosphatidylglycerol transport via ABC system (n-C14:0, periplasm)
   ATP [cytosol] + H2O [cytosol] + Phosphatidylglycerol (ditetradecanoyl, n-C14:0) [cytosol] → ADP [cytosol] + H+ [cytosol] + Phosphate [cytosol] + Phosphatidylglycerol (ditetradecanoyl, n-C14:0) [periplasm]
   Genes: ACO08I_RS22035 or WP_044220523.1 or WP_044225624.1

78. Phosphatidylglycerol transport via ABC system (n-C14:1, periplasm)
   ATP [cytosol] + H2O [cytosol] + Phosphatidylglycerol (ditetradec-7-enoyl, n-C14:1) [cytosol] → ADP [cytosol] + H+ [cytosol] + Phosphate [cytosol] + Phosphatidylglycerol (ditetradec-7-enoyl, n-C14:1) [periplasm]
   Genes: ACO08I_RS22035 or WP_044220523.1 or WP_044225624.1

79. Phosphatidylglycerol transport via ABC system (n-C16:0, periplasm)
   ATP [cytosol] + H2O [cytosol] + Phosphatidylglycerol (dihexadecanoyl, n-C16:0) [cytosol] → ADP [cytosol] + H+ [cytosol] + Phosphate [cytosol] + Phosphatidylglycerol (dihexadecanoyl, n-C16:0) [periplasm]
   Genes: ACO08I_RS22035 or WP_044220523.1 or WP_044225624.1

80. Phosphatidylglycerol transport via ABC system (n-C16:1, periplasm)
   ATP [cytosol] + H2O [cytosol] + Phosphatidylglycerol (dihexadec-9-enoyl, n-C16:1) [cytosol] → ADP [cytosol] + H+ [cytosol] + Phosphate [cytosol] + Phosphatidylglycerol (dihexadec-9-enoyl, n-C16:1) [periplasm]
   Genes: ACO08I_RS22035 or WP_044220523.1 or WP_044225624.1

81. Phosphatidylglycerol transport via ABC system (n-C18:0, periplasm)
   ATP [cytosol] + H2O [cytosol] + Phosphatidylglycerol (dioctadecanoyl, n-C18:0) [cytosol] → ADP [cytosol] + H+ [cytosol] + Phosphate [cytosol] + Phosphatidylglycerol (dioctadecanoyl, n-C18:0) [periplasm]
   Genes: ACO08I_RS22035 or WP_044220523.1 or WP_044225624.1

82. Phosphatidylglycerol transport via ABC system (n-C18:1, periplasm)
   ATP [cytosol] + H2O [cytosol] + Phosphatidylglycerol (dioctadec-11-enoyl, n-C18:1) [cytosol] → ADP [cytosol] + H+ [cytosol] + Phosphate [cytosol] + Phosphatidylglycerol (dioctadec-11-enoyl, n-C18:1) [periplasm]
   Genes: ACO08I_RS22035 or WP_044220523.1 or WP_044225624.1

83. Phosphatidylglycerophosphate transport via ABC system (n-C12:0, periplasm)
   ATP [cytosol] + H2O [cytosol] + Phosphatidylglycerophosphate (didodecanoyl, n-C12:0) [cytosol] → ADP [cytosol] + H+ [cytosol] + Phosphate [cytosol] + Phosphatidylglycerophosphate (didodecanoyl, n-C12:0) [periplasm]
   Genes: ACO08I_RS22035 or WP_044220523.1 or WP_044225624.1

84. Phosphatidylglycerophosphate transport via ABC system (n-C14:0, periplasm)
   ATP [cytosol] + H2O [cytosol] + Phosphatidylglycerophosphate (ditetradecanoyl, n-C14:0) [cytosol] → ADP [cytosol] + H+ [cytosol] + Phosphate [cytosol] + Phosphatidylglycerophosphate (ditetradecanoyl, n-C14:0) [periplasm]
   Genes: ACO08I_RS22035 or WP_044220523.1 or WP_044225624.1

85. Phosphatidylglycerophosphate transport via ABC system (n-C14:1, periplasm)
   ATP [cytosol] + H2O [cytosol] + Phosphatidylglycerophosphate (ditetradec-7-enoyl, n-C14:1) [cytosol] → ADP [cytosol] + H+ [cytosol] + Phosphate [cytosol] + Phosphatidylglycerophosphate (ditetradec-7-enoyl, n-C14:1) [periplasm]
   Genes: ACO08I_RS22035 or WP_044220523.1 or WP_044225624.1

86. Phosphatidylglycerophosphate transport via ABC system (n-C16:0, periplasm)
   ATP [cytosol] + H2O [cytosol] + Phosphatidylglycerophosphate (dihexadecanoyl, n-C16:0) [cytosol] → ADP [cytosol] + H+ [cytosol] + Phosphate [cytosol] + Phosphatidylglycerophosphate (dihexadecanoyl, n-C16:0) [periplasm]
   Genes: ACO08I_RS22035 or WP_044220523.1 or WP_044225624.1

87. Phosphatidylglycerophosphate transport via ABC system (n-C16:1, periplasm)
   ATP [cytosol] + H2O [cytosol] + Phosphatidylglycerophosphate (dihexadec-9-enoyl, n-C16:1) [cytosol] → ADP [cytosol] + H+ [cytosol] + Phosphate [cytosol] + Phosphatidylglycerophosphate (dihexadec-9-enoyl, n-C16:1) [periplasm]
   Genes: ACO08I_RS22035 or WP_044220523.1 or WP_044225624.1

88. Phosphatidylglycerophosphate transport via ABC system (n-C18:0, periplasm)
   ATP [cytosol] + H2O [cytosol] + Phosphatidylglycerophosphate (dioctadecanoyl, n-C18:0) [cytosol] → ADP [cytosol] + H+ [cytosol] + Phosphate [cytosol] + Phosphatidylglycerophosphate (dioctadecanoyl, n-C18:0) [periplasm]
   Genes: ACO08I_RS22035 or WP_044220523.1 or WP_044225624.1

89. Phosphatidylglycerophosphate transport via ABC system (n-C18:1, periplasm)
   ATP [cytosol] + H2O [cytosol] + Phosphatidylglycerophosphate (dioctadec-11-enoyl, n-C18:1) [cytosol] → ADP [cytosol] + H+ [cytosol] + Phosphate [cytosol] + Phosphatidylglycerophosphate (dioctadec-11-enoyl, n-C18:1) [periplasm]
   Genes: ACO08I_RS22035 or WP_044220523.1 or WP_044225624.1

90. Inorganic diphosphatase (one proton translocation) (periplasm), EC 3.6.1.1
   H2O [cytosol] + Diphosphate [cytosol] → 2 Phosphate [cytosol] + H+ [periplasm]
   Genes: WP_044220995.1

91. H+/Propionate symporter (periplasm)
   H+ [periplasm] + Propionate (n-C3:0) [periplasm] → H+ [cytosol] + Propionate (n-C3:0) [cytosol]
   Genes: WP_044215841.1

92. Na+/Propionate symporter (periplasm)
   Sodium [periplasm] + Propionate (n-C3:0) [periplasm] → Sodium [cytosol] + Propionate (n-C3:0) [cytosol]
   Genes: WP_044215841.1

93. L-proline reversible transport via proton symport (periplasm)
   H+ [periplasm] + L-Proline [periplasm] ⇌ H+ [cytosol] + L-Proline [cytosol]

94. Na+/Proline-L symporter (periplasm)
   Sodium [periplasm] + L-Proline [periplasm] → Sodium [cytosol] + L-Proline [cytosol]
   Genes: WP_052516520.1

95. Putrescine transport via ABC system (periplasm), EC 3.6.3.31
   ATP [cytosol] + H2O [cytosol] + Putrescine [periplasm] → ADP [cytosol] + H+ [cytosol] + Phosphate [cytosol] + Putrescine [cytosol]
   Genes: WP_044220175.1

96. Pyruvate reversible transport via proton symport (periplasm)
   H+ [periplasm] + Pyruvate [periplasm] ⇌ H+ [cytosol] + Pyruvate [cytosol]
   Genes: WP_044215841.1

97. Pyruvate transport via sodium symport
   Sodium [periplasm] + Pyruvate [periplasm] → Sodium [cytosol] + Pyruvate [cytosol]
   Genes: WP_044215841.1

98. Salmochelin S4 transport via ABC system periplasm
   ATP [cytosol] + H2O [cytosol] + Salmochelin-S4 [cytosol] → ADP [cytosol] + H+ [cytosol] + Phosphate [cytosol] + Salmochelin-S4 [periplasm]
   Genes: WP_044226246.1

99. Sulfoacetate transport via ABC system (periplasm)
   ATP [cytosol] + H2O [cytosol] + Sulfoacetate [periplasm] → ADP [cytosol] + H+ [cytosol] + Phosphate [cytosol] + Sulfoacetate [cytosol]

100. D Tartrate facilitated transport periplasm
   D-tartrate [periplasm] ⇌ D-tartrate [cytosol]

101. Taurine transport via ABC system (periplasm), EC 3.6.3.36
   ATP [cytosol] + H2O [cytosol] + Taurine [periplasm] → ADP [cytosol] + H+ [cytosol] + Phosphate [cytosol] + Taurine [cytosol]

102. L-tyrosine reversible transport via proton symport (periplasm)
   H+ [periplasm] + L-Tyrosine [periplasm] ⇌ H+ [cytosol] + L-Tyrosine [cytosol]
   Genes: WP_044216718.1

103. UHBZ1t LPAREN pp RPAREN
   H+ [periplasm] + 4-Hydroxybenzoate [periplasm] ⇌ 4-Hydroxybenzoate [cytosol] + H+ [cytosol]

104. L-valine reversible transport via proton symport (periplasm)
   H+ [periplasm] + L-Valine [periplasm] ⇌ H+ [cytosol] + L-Valine [cytosol]

105. D-xylose transport in via proton symport (periplasm)
   H+ [periplasm] + D-Xylose [periplasm] → H+ [cytosol] + D-Xylose [cytosol]
   Genes: ACO08I_RS09120

106. L-xylulose transport in via proton symport (periplasm)
   H+ [periplasm] + L-Xylulose [periplasm] → H+ [cytosol] + L-Xylulose [cytosol]

107. Zinc transport out via antiport (periplasm)
   Zinc [cytosol] + H+ [periplasm] + Potassium [periplasm] → H+ [cytosol] + Potassium [cytosol] + Zinc [periplasm]
   Genes: WP_044218976.1 and WP_044218986.1 and WP_044218988.1 and WP_044226306.1

108. Arsenate reversible transport via symport (periplasm)
   H+ [periplasm] + Arsenate [periplasm] ⇌ Arsenate [cytosol] + H+ [cytosol]

109. Arsenate transporter via sodium antiport (periplasm)
   Arsenate [cytosol] + Sodium [periplasm] → Sodium [cytosol] + Arsenate [periplasm]
   Genes: WP_044223566.1

110. Indole transport via proton symport, irreversible (periplasm)
   H+ [cytosol] + Indole [cytosol] → H+ [periplasm] + Indole [periplasm]
   Genes: WP_044222849.1 or WP_044226592.1 or (WP_044226588.1 and WP_044226592.1) or (WP_044222852.1 and WP_044226588.1 and WP_044226592.1)

111. Indole transport via proton symport, reversible (periplasm)
   H+ [periplasm] + Indole [periplasm] ⇌ H+ [cytosol] + Indole [cytosol]

112. Melibiose transport in via symport (periplasm)
   H+ [periplasm] + Melibiose [periplasm] → H+ [cytosol] + Melibiose [cytosol]
   Genes: WP_044225203.1

113. Melibiose transport in via antiport (periplasm)
   Melibiose [cytosol] + H+ [periplasm] → H+ [cytosol] + Melibiose [periplasm]
   Genes: WP_081968616.1

Subsystem: Transport, Inner Membrane